Carbapenem biosynthesis - Mycolicibacterium senegalense
KEGG pathway msen00332
Organism: Mycolicibacterium senegalense (Prokaryotes > Bacteria > Actinomycetota > Mycolicibacterium)
Projected from a reference pathway through KEGG orthologs, so not all of it need apply to this organism.
Class: Metabolism > Biosynthesis of other secondary metabolites

Carbapenems are broad-spectrum beta-lactam antibiotics, which are often considered as the antibiotics of last resort. A naturally occurring carbapenem, thienamycin, was first discovered in Streptomyces cattleya. This diagram shows how a simple carbapenem, carbapenem-3-carboxylate, is synthesized from malonyl-CoA and pyrroline-5-carboxylate. For structurally complex carbapenems, such as thienamycin, olivanic acid, epi-thienamycin and carbapenems of the OA-6129 group, uncertainty remains about the mechanism and timing for the inversion of the C-5 carbapenam bridgehead, the desaturation of the C-2/C-3 bond and the attachment of the C-2 and C-6 side chains.

## Reactions
  L-Glutamate => L-Glutamyl 5-phosphate. ATP + L-Glutamate <=> ADP + L-Glutamyl 5-phosphate (R00239, EC 2.7.2.11). Catalysed by glutamate 5-kinase: proB (K3U95_10340).
  L-Glutamyl 5-phosphate => L-Glutamate 5-semialdehyde. L-Glutamate 5-semialdehyde + Orthophosphate + NADP+ <=> L-Glutamyl 5-phosphate + NADPH + H+ (R03313, EC 1.2.1.41). Catalysed by glutamate-5-semialdehyde dehydrogenase: K3U95_10375.
